# Two-component system - Flavihumibacter rivuli
KEGG pathway flv02020
Organism: Flavihumibacter rivuli (Prokaryotes > Bacteria > Bacteroidota > Flavihumibacter)
Derived from the reference map by orthology, which does not show that the pathway is active here.
Only part of this genome's gene assignments is listed here.
Class: Environmental Information Processing > Signal transduction

[Genes]
  KJS94_04770: acetyl-CoA C-acetyltransferase [K00626; EC 2.3.1.9]
  KJS94_02215: endoglucanase [K01179; EC 3.2.1.4]
  KJS94_11985: endoglucanase [K01179; EC 3.2.1.4]
  glsA (KJS94_07800): glutaminase [K01425; EC 3.5.1.2]
  kdpA (KJS94_10655): potassium-transporting ATPase potassium-binding subunit [K01546]
  kdpB (KJS94_10650): potassium-transporting ATPase ATP-binding subunit [K01547; EC 7.2.2.6]
  KJS94_10645: K(+)-transporting ATPase subunit C [K01548]
  KJS94_07700: glutamine synthetase [K01915; EC 6.3.1.2]
  dnaA (KJS94_00005): chromosomal replication initiator protein [K02313]
  rpoN (KJS94_15440): RNA polymerase sigma-54 factor [K03092]
  uraH (KJS94_12530): hydroxyisourate hydrolase [K07127; EC 3.5.2.17]
  ddpX (KJS94_02350): zinc D-Ala-D-Ala dipeptidase [K08641; EC 3.4.13.22]
  KJS94_07760: c-type cytochrome [K08738]
  KJS94_00015: dicarboxylate/amino acid:cation symporter [K11103]
  KJS94_13515: TolC family protein [K12340]
  ccoN (KJS94_09380): cytochrome c oxidase cbb3-type subunit I/II [K15862; EC 7.1.1.9]
  KJS94_16480: polysaccharide biosynthesis tyrosine autokinase [K16692; EC 2.7.10.3]
  KJS94_12435: RNA polymerase sigma-70 factor [K23514]
